Organism: Haloarcula limicola. Proteins placed by automatic annotation (unreviewed entries).

Sub-pathway: N-formimidoyl-L-glutamate from L-histidine
Step 1 of 3: histidine ammonia-lyase (EC 4.3.1.3). Genes: hutH (KTS45_06315, A0A8J7YC80)
  L-histidine = trans-urocanate + NH4(+) [RHEA:21232]
Step 2 of 3: urocanate hydratase (EC 4.2.1.49). Genes: hutU (KTS45_06300, A0A8J7Y3Q9)
  4-imidazolone-5-propanoate = trans-urocanate + H2O [RHEA:13101]
Step 3 of 3: imidazolonepropionase (EC 3.5.2.7). Genes: hutI (KTS45_06310, A0A8J7Y4F8)
  4-imidazolone-5-propanoate + H2O = N-formimidoyl-L-glutamate [RHEA:23660]

Pathway: L-histidine degradation into L-glutamate (amino-acid degradation) in Haloarcula limicola.
